EMBL GEMs Lysinimicrobium subtropicum NBRC 109396: TCA cycle
Organism: Lysinimicrobium subtropicum NBRC 109396
3 reactions and 2 genes.
The model file names no subsystems; reactions are grouped by the subsystem or pathway that their identifiers have in BiGG, VMH, KEGG or MetaCyc, so a group may be only a fragment of its pathway.

- ATP + Bicarbonate + Pyruvate => ADP + H+ + Oxaloacetate + Phosphate in the cytosol. Pyruvate carboxylase (EC 6.4.1.1), encoded by WP_062303533.1 or WP_062306342.1.
- NAD+ + Dihydrolipoamide => H+ + NADH + Lipoamide in the cytosol. Pyruvate dehydrogenase (dihydrolipoamide dehydrogenase) reversible (EC 1.8.1.4), no gene assigned.
- 2-Oxoglutarate + H+ + Lipoamide <=> CO2 + S Succinyldihydrolipoamide in the cytosol. Oxoglutarate dehydrogenase (lipoamide) (EC 1.2.4.2), no gene assigned.